Pentose and glucuronate interconversions - Psychroflexus torquis
KEGG pathway ptq00040
Organism: Psychroflexus torquis (Prokaryotes > Bacteria > Bacteroidota > Psychroflexus)
Derived from the reference map by orthology, which does not show that the pathway is active here.
Class: Metabolism > Carbohydrate metabolism

## Reactions
- UDP-glucose <=> UDP-glucuronate. UDP-glucose + H2O + 2 NAD+ <=> UDP-glucuronate + 2 NADH + 2 H+ (R00286, EC 1.1.1.22). Catalysed by UDPglucose 6-dehydrogenase: P700755_001652, P700755_001656, P700755_002090.
- D-Glucuronate <=> L-Gulonate. L-Gulonate + NADP+ <=> D-Glucuronate + NADPH + H+ (R01481, EC 1.1.1.2). Catalysed by alcohol dehydrogenase (NADP+): P700755_003470.
- 2,5-Dioxopentanoate => 2-Oxoglutarate. 2,5-Dioxopentanoate + NADP+ + H2O <=> 2-Oxoglutarate + NADPH + H+ (R00264, EC 1.2.1.26). Catalysed by 2,5-dioxopentanoate dehydrogenase: P700755_002876.
- D-Ribulose 5-phosphate <=> D-Xylulose 5-phosphate (R01529, EC 5.1.3.1). Catalysed by ribulose-phosphate 3-epimerase: P700755_003105.
